L-threonine degradation via oxydo-reductase pathway in Beutenbergia cavernae DSM 12333

Class: Amino-acid degradation. Proteins placed by automatic annotation (unreviewed entries).

Sub-pathway: glycine from L-threonine
Step 2 of 2: glycine C-acetyltransferase (EC 2.3.1.29). Genes: kbl (Bcav_0836, C5BZC5)
  glycine + acetyl-CoA = (2S)-2-amino-3-oxobutanoate + CoA [RHEA:20736]
